Bacterial invasion of epithelial cells - Micromonas commoda
KEGG pathway mis05100
Organism: Micromonas commoda (Eukaryotes > Plants > Green algae > Mamiellophyceae)
Projected from a reference pathway through KEGG orthologs, so not all of it need apply to this organism.
Class: Human Diseases > Infectious disease: bacterial

Genes
  MICPUN_78493: predicted protein [K04392]
  MICPUN_105289: predicted protein [K04646]
  MICPUN_62939: predicted protein [K13728]
